Path2Models BMID000000141305: Arginine and proline metabolism
Organism: Laccaria bicolor (strain S238N-H82 / ATCC MYA-4686)
43 reactions and 35 genes.
The model assigns no subsystems; reactions are grouped by the KEGG pathway of their KEGG reaction, so a group may be only a fragment of its pathway. Arrows are two-way because the pipeline did not curate directions.

- L-argininium(1+) + fumarate(2-) <=> (N(omega)-L-arginino)succinate(1-) in the intracellular. 2-(Nomega-L-arginino)succinate arginine-lyase (fumarate-forming) (EC 4.3.2.1), encoded by LACBIDRAFT_290764.
- H(+) + diphosphate(3-) + AMP + (N(omega)-L-arginino)succinate(1-) <=> L-citrulline zwitterion + ATP + L-aspartate(1-) in the intracellular. L-Citrulline:L-aspartate ligase (AMP-forming) (EC 6.3.4.5), encoded by LACBIDRAFT_294826.
- H(+) + L-citrulline zwitterion + phosphate <=> L-ornithinium(1+) + carbamoyl phosphate(2-) in the intracellular. Carbamoyl-phosphate:L-ornithine carbamoyltransferase (EC 2.1.3.3), encoded by LACBIDRAFT_251532.
- H2O + L-argininium(1+) <=> L-ornithinium(1+) + urea in the intracellular. L-Arginine amidinohydrolase (EC 3.5.3.1), encoded by LACBIDRAFT_176615.
- L-ornithinium(1+) + N-acetyl-L-glutamate(2-) <=> N(2)-acetyl-L-ornithine zwitterion + L-glutamate in the intracellular. N2-Acetyl-L-ornithine:L-glutamate N-acetyltransferase (EC 2.3.1.35), encoded by LACBIDRAFT_324786.
- 2-oxoglutarate + N(2)-acetyl-L-ornithine zwitterion <=> 2-acetamido-5-oxopentanoate + L-glutamate in the intracellular. N2-Acetyl-L-ornithine:2-oxoglutarate aminotransferase (EC 2.6.1.11), encoded by LACBIDRAFT_305721.
- H(+) + N-acetyl-L-gamma-glutamyl phosphate(3-) + NADPH <=> 2-acetamido-5-oxopentanoate + NADP(+) + phosphate in the intracellular. N-acetyl-L-glutamate-5-semialdehyde:NADP+ 5-oxidoreductase (phosphrylating) (EC 1.2.1.38), encoded by LACBIDRAFT_188456.
- H2O + NADP(+) + L-glutamate <=> H(+) + NH4(+) + 2-oxoglutarate + NADPH in the intracellular. L-Glutamate:NADP+ oxidoreductase (deaminating) (EC 1.4.1.13, 1.4.1.2, 1.4.1.3, 1.4.1.4), encoded by LACBIDRAFT_292653 or LACBIDRAFT_182694 or LACBIDRAFT_183838.
- H2O + NAD(+) + L-glutamate <=> H(+) + NADH(2-) + NH4(+) + 2-oxoglutarate in the intracellular. L-glutamate:NAD+ oxidoreductase (deaminating) (EC 1.4.1.2, 1.4.1.3, 1.4.1.4), encoded by LACBIDRAFT_182694 or LACBIDRAFT_292653 or LACBIDRAFT_183838.
- L-ornithinium(1+) + 2-oxoglutarate <=> L-glutamic 5-semialdehyde zwitterion + L-glutamate in the intracellular. L-Ornithine:2-oxo-acid aminotransferase (EC 2.6.1.13), encoded by LACBIDRAFT_184382.
- H2O + L-glutamic 5-semialdehyde zwitterion + NAD(+) <=> 2 H(+) + NADH(2-) + L-glutamate in the intracellular. L-Glutamate 5-semialdehyde:NAD+ oxidoreductase (EC 1.5.1.12), encoded by LACBIDRAFT_188701.
- H(+) + L-glutamine zwitterion + ADP + phosphate <=> NH4(+) + ATP + L-glutamate in the intracellular. L-Glutamate:ammonia ligase (ADP-forming) (EC 6.3.1.2), encoded by LACBIDRAFT_183088 or LACBIDRAFT_191578.
- 2 H2O + (S)-1-pyrroline-5-carboxylate + NAD(+) <=> H(+) + NADH(2-) + L-glutamate in the intracellular. (S)-1-pyrroline-5-carboxylate:NAD+ oxidoreductase (EC 1.5.1.-, 1.5.1.12), encoded by LACBIDRAFT_188701.
- 2 H2O + (S)-1-pyrroline-5-carboxylate + NADP(+) <=> H(+) + NADPH + L-glutamate in the intracellular. (S)-1-pyrroline-5-carboxylate:NADP+ oxidoreductase (EC 1.5.1.12), encoded by LACBIDRAFT_188701.
- H(+) + CoA + N-acetyl-L-glutamate(2-) <=> acetyl-CoA(4-) + L-glutamate in the intracellular. acetyl-CoA:L-glutamate N-acetyltransferase (EC 2.1.4.1, 2.3.1.1), encoded by LACBIDRAFT_242719 or LACBIDRAFT_324786.
- 2-oxoglutarate + 4-hydroxy-L-glutamate(1-) <=> L-glutamate + D-4-hydroxy-2-oxoglutarate in the intracellular. L-erythro-4-hydroxyglutamate:2-oxoglutarate aminotransferase (EC 2.6.1.1, 2.6.1.23), encoded by LACBIDRAFT_181058 or LACBIDRAFT_244612.
- 4-hydroxy-L-glutamate(1-) + oxaloacetate <=> D-4-hydroxy-2-oxoglutarate + D-aspartate(1-) in the intracellular. D-Aspartate:2-oxoglutarate aminotransferase (EC 2.6.1.21), encoded by LACBIDRAFT_181058 or LACBIDRAFT_244612.
- ATP + L-glutamate <=> L-gamma-glutamyl phosphate(2-) + ADP in the intracellular. ATP:L-glutamate 5-phosphotransferase (EC 2.7.2.11), encoded by LACBIDRAFT_315670.
- H(+) + L-gamma-glutamyl phosphate(2-) + NADPH <=> L-glutamic 5-semialdehyde zwitterion + NADP(+) + phosphate in the intracellular. L-glutamate-5-semialdehyde:NADP+ 5-oxidoreductase (phosphorylating) (EC 1.2.1.41), encoded by LACBIDRAFT_230015.
- 2 H(+) + (S)-1-pyrroline-5-carboxylate + NADPH <=> L-proline + NADP(+) in the intracellular. L-Proline:NADP+ 5-oxidoreductase (EC 1.5.1.2), encoded by LACBIDRAFT_291005 or LACBIDRAFT_327455.
- H(+) + H(+) + NADPH + 1-pyrroline-3-hydroxy-5-carboxylate <=> NADP(+) + trans-4-hydroxy-L-proline zwitterion in the intracellular. trans-4-Hydroxy-L-proline:NADP+ 5-oxidoreductase (EC 1.5.1.12, 1.5.1.2), encoded by LACBIDRAFT_291005.
- H(+) + H(+) + NADH(2-) + 1-pyrroline-3-hydroxy-5-carboxylate <=> NAD(+) + trans-4-hydroxy-L-proline zwitterion in the intracellular. trans-4-Hydroxy-L-proline:NAD+ 5-oxidoreductase (EC 1.5.1.12, 1.5.1.2), encoded by LACBIDRAFT_291005.
- H(+) + FADH2 + 1-pyrroline-3-hydroxy-5-carboxylate <=> trans-4-hydroxy-L-proline zwitterion + FAD in the intracellular. trans-4-Hydroxy-L-proline:(acceptor) oxidoreductase (EC 1.5.-.-, 1.5.1.12, 1.5.99.8), encoded by LACBIDRAFT_291005.
- H(+) + H(+) + NADH(2-) + (S)-1-pyrroline-5-carboxylate <=> L-proline + NAD(+) in the intracellular. L-Proline:NAD+ 5-oxidoreductase (EC 1.5.1.2, 1.5.99.8), encoded by LACBIDRAFT_291005 or LACBIDRAFT_327455.
- 2 H2O + NAD(+) + 1-pyrroline-3-hydroxy-5-carboxylate <=> H(+) + NADH(2-) + 4-hydroxy-L-glutamate(1-) in the intracellular. L-1-Pyrroline-3-hydroxy-5-carboxylate:NAD+ oxidoreductase (EC 1.5.1.-, 1.5.1.12), encoded by LACBIDRAFT_188701.
- 2 H2O + NADP(+) + 1-pyrroline-3-hydroxy-5-carboxylate <=> H(+) + 4-hydroxy-L-glutamate(1-) + NADPH in the intracellular. L-1-Pyrroline-3-hydroxy-5-carboxylate:NADP+ oxidoreductase (EC 1.5.1.12), encoded by LACBIDRAFT_188701.
- H2O + L-4-hydroxyglutamate semialdehyde + NAD(+) <=> 2 H(+) + NADH(2-) + 4-hydroxy-L-glutamate(1-) in the intracellular. L-erythro-4-Hydroxyglutamate:NAD+ oxidoreductase (EC 1.5.1.12, 1.5.99.8), encoded by LACBIDRAFT_188701 or LACBIDRAFT_327455.
- H2O + 4-ammoniobutanal + NAD(+) <=> 2 H(+) + NADH(2-) + 4-aminobutanoate in the intracellular. 4-aminobutanal:NAD+ 1-oxidoreductase (EC 1.2.1.-, 1.2.1.19, 1.2.1.3), encoded by LACBIDRAFT_188764 or LACBIDRAFT_191009 or LACBIDRAFT_248281 or LACBIDRAFT_256254.
- H2O + 4-ammoniobutanal + NADP(+) <=> 2 H(+) + 4-aminobutanoate + NADPH in the intracellular. 4-Aminobutyraldehyde:NAD+ oxidoreductase (EC 1.2.1.3), encoded by LACBIDRAFT_188764 or LACBIDRAFT_191009 or LACBIDRAFT_248281 or LACBIDRAFT_256254.
- 2 H(+) + NADH(2-) + 4-acetamidobutanoate <=> 4-acetamidobutanal + H2O + NAD(+) in the intracellular. N4-Acetylaminobutanal:NAD+ oxidoreductase (EC 1.2.1.3), encoded by LACBIDRAFT_188764 or LACBIDRAFT_191009 or LACBIDRAFT_248281 or LACBIDRAFT_256254.
- H(+) + AH2 + (S)-1-pyrroline-5-carboxylate <=> L-proline + an oxidized electron acceptor in the intracellular. L-proline:(acceptor) oxidoreductase (EC 1.5.99.8), encoded by LACBIDRAFT_327455 or LACBIDRAFT_291005.
- H2O + a peptide <=> L-proline + a peptide in the intracellular. R00135 (EC 3.4.11.5), encoded by LACBIDRAFT_184269 or LACBIDRAFT_186220.
- H2O + L-glutamine zwitterion <=> NH4(+) + L-glutamate in the intracellular. L-Glutamine amidohydrolase (EC 1.4.1.13, 1.4.7.1, 3.5.1.2, 3.5.1.38, 4.3.3.6, 6.3.5.4, 6.3.5.5), encoded by LACBIDRAFT_183088 or LACBIDRAFT_191578.
- 2 H(+) + urea + H2O <=> CO(2) + 2 NH4(+) in the intracellular. Urea amidohydrolase (EC 3.5.1.5), encoded by LACBIDRAFT_291133.
- H(+) + S-adenosyl-L-methionine <=> CO(2) + S-adenosylmethioninaminium in the intracellular. S-adenosyl-L-methionine carboxy-lyase [(5-deoxy-5-adenosyl)(3-aminopropyl)methylsulfonium-forming] (EC 4.1.1.50), encoded by LACBIDRAFT_172677.
- H(+) + spermidine(3+) + 5'-S-methyl-5'-thioadenosine <=> putrescine + S-adenosylmethioninaminium in the intracellular. S-adenosylmethioninamine:putrescine 3-aminopropyltransferase (EC 2.5.1.16), encoded by LACBIDRAFT_177008.
- H(+) + 5'-S-methyl-5'-thioadenosine + spermine(4+) <=> spermidine(3+) + S-adenosylmethioninaminium in the intracellular. S-adenosylmethioninamine:spermidine 3-aminopropyltransferase (EC 2.5.1.16, 2.5.1.22), encoded by LACBIDRAFT_177008.
- H2O + agmatinium(2+) <=> urea + putrescine in the intracellular. Agmatine amidinohydrolase (EC 3.5.3.11), encoded by LACBIDRAFT_305021.
- H(+) + L-ornithinium(1+) <=> putrescine + CO(2) in the intracellular. L-ornithine carboxy-lyase (putrescine-forming) (EC 4.1.1.17), encoded by LACBIDRAFT_190490.
- H2O + 4-guanidiniumylbutanamide(1+) <=> 4-guanidinobutanoic acid zwitterion + NH4(+) in the intracellular. 4-Guanidinobutanamide amidohydrolase (EC 3.5.1.4), encoded by LACBIDRAFT_244209 or LACBIDRAFT_252664.
- H(+) + creatinine + H2O <=> NH4(+) + N-methylhydantoin in the intracellular. Creatinine iminohydrolase (EC 3.5.4.1, 3.5.4.21), encoded by LACBIDRAFT_256270.
- H2O + N(2)-acetyl-L-ornithine zwitterion <=> L-ornithinium(1+) + acetate in the intracellular. N2-Acetyl-L-ornithine amidohydrolase (EC 3.5.1.14, 3.5.1.16), encoded by LACBIDRAFT_324786.
- ATP + N-acetyl-L-glutamate(2-) <=> N-acetyl-L-gamma-glutamyl phosphate(3-) + ADP in the intracellular. ATP:N-acetyl-L-glutamate 5-phosphotransferase (EC 2.7.2.8), encoded by LACBIDRAFT_188456.